A KEGG organism pathway
Organism: Streptomyces hundungensis (Prokaryotes > Bacteria > Actinomycetota > Streptomyces)
The steps and any description are KEGG's general ones. This genome's genes are matched to them by orthology.

## Reaction sequence 1
Step 1: GTP => 2,5-Diamino-6-(5-phospho-D-ribosylamino)pyrimidin-4(3H)-one. GTP + 4 H2O <=> Formate + 2,5-Diamino-6-(5-phospho-D-ribosylamino)pyrimidin-4(3H)-one + 2 Orthophosphate (R00425, EC 3.5.4.25). Catalysed by 3,4-dihydroxy 2-butanone 4-phosphate synthase / GTP cyclohydrolase II: ribBA (DWB77_06308).
Step 2: 2,5-Diamino-6-(5-phospho-D-ribosylamino)pyrimidin-4(3H)-one => 5-Amino-6-(5'-phosphoribosylamino)uracil. 2,5-Diamino-6-(5-phospho-D-ribosylamino)pyrimidin-4(3H)-one + H2O <=> 5-Amino-6-(5'-phosphoribosylamino)uracil + Ammonia (R03459, EC 3.5.4.26). Catalysed by diaminohydroxyphosphoribosylaminopyrimidine deaminase / 5-amino-6-(5-phosphoribosylamino)uracil reductase: ribD (DWB77_06305).
Step 3: 5-Amino-6-(5'-phosphoribosylamino)uracil => 5-Amino-6-(5'-phospho-D-ribitylamino)uracil. 5-Amino-6-(5'-phospho-D-ribitylamino)uracil + NADP+ <=> 5-Amino-6-(5'-phosphoribosylamino)uracil + NADPH + H+ (R03458, EC 1.1.1.193). Catalysed by diaminohydroxyphosphoribosylaminopyrimidine deaminase / 5-amino-6-(5-phosphoribosylamino)uracil reductase: ribD.
Step 4: 5-Amino-6-(5'-phospho-D-ribitylamino)uracil => 5-Amino-6-(1-D-ribitylamino)uracil. 5-Amino-6-(5'-phospho-D-ribitylamino)uracil + H2O <=> 5-Amino-6-(1-D-ribitylamino)uracil + Orthophosphate (R07280, EC 3.1.3.104). Catalysed by FMN hydrolase / 5-amino-6-(5-phospho-D-ribitylamino)uracil phosphatase: gph_2 (DWB77_01714).
Step 5: New starting compound: D-Ribulose 5-phosphate => L-3,4-Dihydroxybutan-2-one 4-phosphate. D-Ribulose 5-phosphate <=> L-3,4-Dihydroxybutan-2-one 4-phosphate + Formate (R07281, EC 4.1.99.12). Catalysed by 3,4-dihydroxy 2-butanone 4-phosphate synthase / GTP cyclohydrolase II: ribBA.
Step 6: 5-Amino-6-(1-D-ribitylamino)uracil + L-3,4-Dihydroxybutan-2-one 4-phosphate => 6,7-Dimethyl-8-(D-ribityl)lumazine. 5-Amino-6-(1-D-ribitylamino)uracil + L-3,4-Dihydroxybutan-2-one 4-phosphate <=> 6,7-Dimethyl-8-(D-ribityl)lumazine + 2 H2O + Orthophosphate (R04457, EC 2.5.1.78). Catalysed by 6,7-dimethyl-8-ribityllumazine synthase: ribH (DWB77_06309).
Step 7: 6,7-Dimethyl-8-(D-ribityl)lumazine => Riboflavin. 2 6,7-Dimethyl-8-(D-ribityl)lumazine <=> Riboflavin + 5-Amino-6-(1-D-ribitylamino)uracil (R00066, EC 2.5.1.9). Catalysed by riboflavin synthase: ribE (DWB77_06306).
Step 8: Riboflavin => FMN. ATP + Riboflavin <=> ADP + FMN (R00549, EC 2.7.1.26). Catalysed by riboflavin kinase / FMN adenylyltransferase: ribF (DWB77_02197).
Step 9: FMN => FAD. ATP + FMN <=> Diphosphate + FAD (R00161, EC 2.7.7.2). Catalysed by riboflavin kinase / FMN adenylyltransferase: ribF.

## Further reactions
  FMN => Riboflavin. FMN + H2O <=> Riboflavin + Orthophosphate (R00548, EC 3.1.3.102). Catalysed by FMN hydrolase / 5-amino-6-(5-phospho-D-ribitylamino)uracil phosphatase: gph_2.
  Dimethylallyl phosphate + Reduced FMN => Prenylated FMNH2. Dimethylallyl phosphate + Reduced FMN <=> Prenylated FMNH2 + Orthophosphate (R11225, EC 2.5.1.129). Catalysed by flavin prenyltransferase: ubiX (DWB77_03360).
  FMN => Reduced FMN. Reduced FMN + NADP+ <=> FMN + NADPH + H+ (R05706, EC 1.5.1.38). Catalysed by FMN reductase: ssuE (DWB77_05146).

This pathway is Riboflavin metabolism - Streptomyces hundungensis.
KEGG pathway shun00740
Class: Metabolism > Metabolism of cofactors and vitamins

## Modules complete in this genome
  Riboflavin biosynthesis, plants and bacteria, GTP => riboflavin/FMN/FAD (M00125)
